RNA biosynthesis > organelle machinery > transcriptional regulation
Lonicera japonica, MapMan bin assignment (PLAZA 5.0)

Identifier: 15.6.2
Parent bin: RNA biosynthesis > organelle machinery
Child terms with annotated genes: RNA biosynthesis > organelle machinery > transcriptional regulation > basal transcription factor (Sigma) (9); RNA biosynthesis > organelle machinery > transcriptional regulation > transcription factor (mTERF) (48)

RNA biosynthesis > organelle machinery > transcriptional regulation > basal transcription factor (Sigma) (9):
- Lj7A560T38
- Lj9A640G57
- Lj2A116G69
- Lj3C883T3
- Lj3A984T41
- Lj3A910T45
- Lj7A696G16
- Lj3C984G3
- Lj9A617T59

RNA biosynthesis > organelle machinery > transcriptional regulation > transcription factor (mTERF) (48):
Lj1A885G30, Lj1C43T9, Lj1E1169T2, Lj1P1027T26, Lj1P1048T24, Lj1P1142T19, Lj2C1188T8, Lj2C1188T9, Lj2C15T15, Lj3C374G0, Lj3P1036T14, Lj3P354T14, Lj3P354T21, Lj3P354T29, Lj3P355T16, Lj3P355T25, Lj3P355T7, Lj3P374T14, Lj3P374T5, Lj3P814T30, Lj4A605T23, Lj4C542G2, Lj4C542T3, Lj4C605T2, Lj4C605T7,
Lj4C606G11, Lj4C606T11, Lj4C606T13, Lj4P501T9, Lj4P606T26, Lj4P878T14, Lj5C196G6, Lj5E134T0, Lj5P164T20, Lj5P164T63, Lj5P198T46, Lj6P233T17, Lj7A543T35, Lj7A609T51, Lj7A719T46, Lj9C650T13, Lj9C650T15, Lj9P477T25, Lj9P646T34, Lj9P651T8, Lj9P652T46, Lju124C29T7, Lju41A50T54
